Lipoprotein biosynthesis (signal peptide cleavage) in Cohnella lubricantis

Class: Protein modification. Proteins placed by automatic annotation (unreviewed entries).

Other members. Genes: lspA (H4Q31_16865, A0A841TBW5), lspA (H4Q31_08165, A0A841TE91)
